NAD(+) biosynthesis in Sphingomonas sinipercae

Class: Cofactor biosynthesis. Proteins placed by automatic annotation (unreviewed entries).

Sub-pathway: iminoaspartate from L-aspartate (oxidase route)
Step 1 of 1: L-aspartate oxidase (EC 1.4.3.16). Genes: nadB (G7078_01490, A0A6G7ZKT7)
  L-aspartate + O2 = iminosuccinate + H2O2 [RHEA:25876]

Sub-pathway: quinolinate from L-kynurenine
Step 2 of 3: kynureninase (EC 3.7.1.3). Genes: kynU (G7078_04050, A0A6G7ZM96)
  3-hydroxy-L-kynurenine + H2O = 3-hydroxyanthranilate + L-alanine + H(+) [RHEA:25143]
  L-kynurenine + H2O = anthranilate + L-alanine + H(+) [RHEA:16813]

Sub-pathway: quinolinate from iminoaspartate
Step 1 of 1: quinolinate synthase (EC 2.5.1.72). Genes: nadA (G7078_05875, A0A6G7ZN89)
  iminosuccinate + dihydroxyacetone phosphate = quinolinate + phosphate + 2 H2O + H(+) [RHEA:25888]

Sub-pathway: nicotinate D-ribonucleotide from quinolinate
Step 1 of 1: nicotinate-nucleotide diphosphorylase (carboxylating) (EC 2.4.2.19). Genes: nadC (G7078_04635, A0A6G7ZMI9)
  nicotinate beta-D-ribonucleotide + CO2 + diphosphate = quinolinate + 5-phospho-alpha-D-ribose 1-diphosphate + 2 H(+) [RHEA:12733]

Sub-pathway: deamido-NAD(+) from nicotinate D-ribonucleotide
Step 1 of 1: nicotinate-nucleotide adenylyltransferase (EC 2.7.7.18). Genes: nadD (G7078_10505, A0A6G7ZQA4)
  nicotinate beta-D-ribonucleotide + ATP + H(+) = deamido-NAD(+) + diphosphate [RHEA:22860]

Sub-pathway: NAD(+) from deamido-NAD(+) (L-Gln route)
Step 1 of 1: NAD(+) synthase (glutamine-hydrolyzing) (EC 6.3.5.1). Genes: nadE (G7078_01085, A0A6G7ZKL6)
  deamido-NAD(+) + L-glutamine + ATP + H2O = L-glutamate + AMP + diphosphate + NAD(+) + H(+) [RHEA:24384]
